Pyrimidine synthesis in Clostridium senegalense JC122
Subsystem of AGORA2 Clostridium senegalense JC122, a genome-scale metabolic model of Clostridium senegalense JC122, version 2.01. It holds 22 reactions and 20 genes.

reaction | equation | compartment | EC | gene rule | PMID
Carbamoyl-Phosphate Synthase (Glutamine-Hydrolysing) | 2 ATP + L-glutamine + H2O + Bicarbonate => 2 ADP + Carbamoyl phosphate + L-glutamate + 2 H+ + phosphate | cytosol | 6.3.5.5 | CSGHG_RS13265 and CSGHG_RS13270 | -
aspartate carbamoyltransferase | L-aspartate + Carbamoyl phosphate => N-Carbamoyl-L-aspartate + H+ + phosphate | cytosol | 2.1.3.2 | CSGHG_RS08060 or CSGHG_RS08055 | -
Dihydroorotase | (S)-dihydroorotate + H2O <=> N-Carbamoyl-L-aspartate + H+ | cytosol | 3.5.2.3 | CSGHG_RS08050 | -
dihydoorotic acid dehydrogenase (quinone8) | (S)-dihydroorotate + Ubiquinone-8 => Orotate + Ubiquinol-8 | cytosol | 1.3.5.2 | CSGHG_RS08040 and CSGHG_RS08035 | -
Orotidine-5-phosphate pyrophosphate phosphoribosyltransferase | Orotate + 5-Phospho-alpha-D-ribose 1-diphosphate => Orotidine 5-phosphate + Diphosphate | cytosol | 2.4.2.10 | CSGHG_RS08030 | -
Orotidine-5-Phosphate Decarboxylase | H+ + Orotidine 5-phosphate => CO2 + UMP | cytosol | 4.1.1.23 | CSGHG_RS08045 | -
dihydroorotic acid (menaquinone-8) | (S)-dihydroorotate + Menaquinone 8 => Menaquinol 8 + Orotate | cytosol | 1.3.5.2 | CSGHG_RS08040 and CSGHG_RS08035 | -
Uridine Kinase (ATP:Uridine) | ATP + Uridine => ADP + H+ + UMP | cytosol | 2.7.1.213, 2.7.1.48 | CSGHG_RS03960 or CSGHG_RS08990 | -
cytidine kinase (dCTP:Cytidine) | Cytidine + dCTP => CMP + dCDP + H+ | cytosol | 2.7.1.48 | CSGHG_RS03960 | -
cytidine kinase (dUTP:Cytidine) | Cytidine + dUTP => CMP + dUDP + H+ | cytosol | 2.7.1.48 | CSGHG_RS03960 | -
cytidine kinase (dATP:Cytidine) | Cytidine + dATP => CMP + dADP + H+ | cytosol | 2.7.1.48 | CSGHG_RS03960 | -
cytidine kinase (dGTP:Cytidine) | Cytidine + dGTP => CMP + dGDP + H+ | cytosol | 2.7.1.48 | CSGHG_RS03960 | -
cytidine kinase (dTTP:Cytidine) | Cytidine + dTTP => CMP + dTDP + H+ | cytosol | 2.7.1.48 | CSGHG_RS03960 | -
uridine kinase (GTP:Uridine) | GTP + Uridine => GDP + H+ + UMP | cytosol | 2.7.1.48 | CSGHG_RS03960 or CSGHG_RS08990 | -
uridine kinase (ITP:Uridine) | ITP(3-) + Uridine => H+ + IDP(3-) + UMP | cytosol | 2.7.1.48 | CSGHG_RS03960 or CSGHG_RS08990 | -
uridine kinase (UTP:Uridine) | Uridine + UTP => H+ + UDP + UMP | cytosol | 2.7.1.48 | CSGHG_RS03960 | -
uridine kinase (dCTP:Uridine) | dCTP + Uridine => dCDP + H+ + UMP | cytosol | 2.7.1.48 | CSGHG_RS03960 | -
uridine kinase (dUTP:Uridine) | dUTP + Uridine => dUDP + H+ + UMP | cytosol | 2.7.1.48 | CSGHG_RS03960 | -
uridine kinase (dATP:Uridine) | dATP + Uridine => dADP + H+ + UMP | cytosol | 2.7.1.48 | CSGHG_RS03960 | -
uridine kinase (dGTP:Uridine) | dGTP + Uridine => dGDP + H+ + UMP | cytosol | 2.7.1.48 | CSGHG_RS03960 | -
uridine kinase (dTTP:Uridine) | dTTP + Uridine => dTDP + H+ + UMP | cytosol | 2.7.1.48 | CSGHG_RS03960 | -
yUMP synthetase | alpha-D-Ribose 5-phosphate + uracil <=> H2O + Pseudouridine 5-phosphate | cytosol | 4.2.1.70 | (CSGHG_RS03405 and (CSGHG_RS11300 or CSGHG_RS07900)) or (CSGHG_RS01605 and unknown gene and (CSGHG_RS02350 or CSGHG_RS03170) and CSGHG_RS01240 and (CSGHG_RS06165 or CSGHG_RS15650) and unknown gene) | -

Genes: CSGHG_RS08060, CSGHG_RS08055, CSGHG_RS13265, CSGHG_RS13270, CSGHG_RS08040, CSGHG_RS08035, CSGHG_RS08050, CSGHG_RS08045, CSGHG_RS08030, CSGHG_RS03960, CSGHG_RS08990, CSGHG_RS03405, CSGHG_RS11300, CSGHG_RS07900, CSGHG_RS01605, CSGHG_RS02350, CSGHG_RS03170, CSGHG_RS01240, CSGHG_RS06165, CSGHG_RS15650